Glycerol degradation via glycerol kinase pathway in Leptocoma aspasia

Class: Polyol metabolism. Proteins placed by automatic annotation (unreviewed entries).

Other members. Genes: Gk_0 (LEPASP_R03395, A0A7L0V2K7), Gk_1 (LEPASP_R14792, A0A7L0VBP4)
